IMP biosynthesis via de novo pathway in Clostridium uliginosum

Class: Purine metabolism. Proteins placed by automatic annotation (unreviewed entries).

Sub-pathway: IMP from 5-formamido-1-(5-phospho-D-ribosyl)imidazole-4-carboxamide
Step 1 of 1: IMP cyclohydrolase (EC 3.5.4.10); phosphoribosylaminoimidazolecarboxamide formyltransferase (EC 2.1.2.3). Genes: purH (SAMN05421842_11287, A0A1I1N464)
  IMP + H2O = 5-formamido-1-(5-phospho-D-ribosyl)imidazole-4-carboxamide [RHEA:18445]
  (6R)-10-formyltetrahydrofolate + 5-amino-1-(5-phospho-beta-D-ribosyl)imidazole-4-carboxamide = 5-formamido-1-(5-phospho-D-ribosyl)imidazole-4-carboxamide + (6S)-5,6,7,8-tetrahydrofolate [RHEA:22192]

Sub-pathway: N(1)-(5-phospho-D-ribosyl)glycinamide from 5-phospho-alpha-D-ribose 1-diphosphate
Step 1 of 2: amidophosphoribosyltransferase (EC 2.4.2.14). Genes: purF (SAMN05421842_11284, A0A1I1MVV9)
  5-phospho-beta-D-ribosylamine + L-glutamate + diphosphate = 5-phospho-alpha-D-ribose 1-diphosphate + L-glutamine + H2O [RHEA:14905]
Step 2 of 2: phosphoribosylamine--glycine ligase (EC 6.3.4.13). Genes: purD (SAMN05421842_11288, A0A1I1N2A7)
  5-phospho-beta-D-ribosylamine + glycine + ATP = N(1)-(5-phospho-beta-D-ribosyl)glycinamide + ADP + phosphate + H(+) [RHEA:17453]

Sub-pathway: N(2)-formyl-N(1)-(5-phospho-D-ribosyl)glycinamide from N(1)-(5-phospho-D-ribosyl)glycinamide (10-formyl THF route)
Step 1 of 1: phosphoribosylglycinamide formyltransferase 1 (EC 2.1.2.2). Genes: purN (SAMN05421842_11286, A0A1I1MVY1)
  N(1)-(5-phospho-beta-D-ribosyl)glycinamide + (6R)-10-formyltetrahydrofolate = N(2)-formyl-N(1)-(5-phospho-beta-D-ribosyl)glycinamide + (6S)-5,6,7,8-tetrahydrofolate + H(+) [RHEA:15053]

Sub-pathway: 5-amino-1-(5-phospho-D-ribosyl)imidazole from N(2)-formyl-N(1)-(5-phospho-D-ribosyl)glycinamide
Step 2 of 2: phosphoribosylformylglycinamidine cyclo-ligase (EC 6.3.3.1). Genes: purM (SAMN05421842_11285, A0A1I1MWN4)
  2-formamido-N(1)-(5-O-phospho-beta-D-ribosyl)acetamidine + ATP = 5-amino-1-(5-phospho-beta-D-ribosyl)imidazole + ADP + phosphate + H(+) [RHEA:23032]

Sub-pathway: 5-amino-1-(5-phospho-D-ribosyl)imidazole-4-carboxylate from 5-amino-1-(5-phospho-D-ribosyl)imidazole (N5-CAIR route)
Step 2 of 2: 5-(carboxyamino)imidazole ribonucleotide mutase (EC 5.4.99.18). Genes: purE (SAMN05421842_11282, A0A1I1N1Z7)
  5-carboxyamino-1-(5-phospho-D-ribosyl)imidazole + H(+) = 5-amino-1-(5-phospho-D-ribosyl)imidazole-4-carboxylate [RHEA:13193]

Sub-pathway: 5-amino-1-(5-phospho-D-ribosyl)imidazole-4-carboxamide from 5-amino-1-(5-phospho-D-ribosyl)imidazole-4-carboxylate
Step 1 of 2: phosphoribosylaminoimidazolesuccinocarboxamide synthase (EC 6.3.2.6). Genes: purC (SAMN05421842_11283, A0A1I1N720)
  5-amino-1-(5-phospho-D-ribosyl)imidazole-4-carboxylate + L-aspartate + ATP = (2S)-2-[5-amino-1-(5-phospho-beta-D-ribosyl)imidazole-4-carboxamido]succinate + ADP + phosphate + 2 H(+) [RHEA:22628]
Step 2 of 2: adenylosuccinate lyase (EC 4.3.2.2). Genes: SAMN05421842_108129 (A0A1I1LMG9)
  N(6)-(1,2-dicarboxyethyl)-AMP = fumarate + AMP [RHEA:16853]
  (2S)-2-[5-amino-1-(5-phospho-beta-D-ribosyl)imidazole-4-carboxamido]succinate = 5-amino-1-(5-phospho-beta-D-ribosyl)imidazole-4-carboxamide + fumarate [RHEA:23920]
